# Ribosome biogenesis in eukaryotes - Schistocerca gregaria (desert locust) (part 3 of 8)
KEGG pathway sgre03008
Organism: Schistocerca gregaria (desert locust) (Eukaryotes > Animals > Insects > other Insecta)
The steps and any description are KEGG's general ones. This genome's genes are matched to them by orthology.

## Genes
* 126325388: small subunit 18S ribosomal RNA [K01979]
* 126325389: small subunit 18S ribosomal RNA [K01979]
* 126325390: small subunit 18S ribosomal RNA [K01979]
* 126325391: small subunit 18S ribosomal RNA [K01979]
* 126325392: small subunit 18S ribosomal RNA [K01979]
* 126325394: small subunit 18S ribosomal RNA [K01979]
* 126325395: small subunit 18S ribosomal RNA [K01979]
* 126325396: small subunit 18S ribosomal RNA [K01979]
* 126325397: small subunit 18S ribosomal RNA [K01979]
* 126325398: small subunit 18S ribosomal RNA [K01979]
* 126325400: small subunit 18S ribosomal RNA [K01979]
* 126325402: small subunit 18S ribosomal RNA [K01979]
* 126325403: small subunit 18S ribosomal RNA [K01979]
* 126325411: small subunit 18S ribosomal RNA [K01979]
* 126325415: small subunit 18S ribosomal RNA [K01979]
* 126325416: small subunit 18S ribosomal RNA [K01979]
* 126325418: small subunit 18S ribosomal RNA [K01979]
* 126325419: small subunit 18S ribosomal RNA [K01979]
* 126325420: small subunit 18S ribosomal RNA [K01979]
* 126325421: small subunit 18S ribosomal RNA [K01979]
* 126325422: small subunit 18S ribosomal RNA [K01979]
* 126325443: small subunit 18S ribosomal RNA [K01979]
* 126325444: small subunit 18S ribosomal RNA [K01979]
* 126325445: small subunit 18S ribosomal RNA [K01979]
* 126325447: small subunit 18S ribosomal RNA [K01979]
* 126325448: small subunit 18S ribosomal RNA [K01979]
* 126325449: small subunit 18S ribosomal RNA [K01979]
* 126325450: small subunit 18S ribosomal RNA [K01979]
* 126325451: small subunit 18S ribosomal RNA [K01979]
* 126325452: small subunit 18S ribosomal RNA [K01979]
* 126325454: small subunit 18S ribosomal RNA [K01979]
* 126325455: small subunit 18S ribosomal RNA [K01979]
* 126325456: small subunit 18S ribosomal RNA [K01979]
* 126325554: small subunit 18S ribosomal RNA [K01979]
* 126325555: small subunit 18S ribosomal RNA [K01979]
* 126325556: small subunit 18S ribosomal RNA [K01979]
* 126325557: small subunit 18S ribosomal RNA [K01979]
* 126325576: small subunit 18S ribosomal RNA [K01979]
* 126325577: small subunit 18S ribosomal RNA [K01979]
* 126325578: small subunit 18S ribosomal RNA [K01979]
* 126325580: small subunit 18S ribosomal RNA [K01979]
* 126325581: small subunit 18S ribosomal RNA [K01979]
* 126325582: small subunit 18S ribosomal RNA [K01979]
* 126325584: small subunit 18S ribosomal RNA [K01979]
* 126325585: small subunit 18S ribosomal RNA [K01979]
* 126325586: small subunit 18S ribosomal RNA [K01979]
* 126325587: small subunit 18S ribosomal RNA [K01979]
* 126325588: small subunit 18S ribosomal RNA [K01979]
* 126325589: small subunit 18S ribosomal RNA [K01979]
* 126325607: small subunit 18S ribosomal RNA [K01979]
* 126325613: small subunit 18S ribosomal RNA [K01979]
* 126325614: small subunit 18S ribosomal RNA [K01979]
* 126325617: small subunit 18S ribosomal RNA [K01979]
* 126325618: small subunit 18S ribosomal RNA [K01979]
* 126325619: small subunit 18S ribosomal RNA [K01979]
* 126325621: small subunit 18S ribosomal RNA [K01979]
* 126325622: small subunit 18S ribosomal RNA [K01979]
* 126325623: small subunit 18S ribosomal RNA [K01979]
* 126325667: small subunit 18S ribosomal RNA [K01979]
* 126325668: small subunit 18S ribosomal RNA [K01979]
* 126325669: small subunit 18S ribosomal RNA [K01979]
* 126325670: small subunit 18S ribosomal RNA [K01979]
* 126325672: small subunit 18S ribosomal RNA [K01979]
* 126325673: small subunit 18S ribosomal RNA [K01979]
* 126325674: small subunit 18S ribosomal RNA [K01979]
* 126325675: small subunit 18S ribosomal RNA [K01979]
* 126325676: small subunit 18S ribosomal RNA [K01979]
* 126325677: small subunit 18S ribosomal RNA [K01979]
* 126325678: small subunit 18S ribosomal RNA [K01979]
* 126325679: small subunit 18S ribosomal RNA [K01979]
* 126325680: small subunit 18S ribosomal RNA [K01979]
* 126325681: small subunit 18S ribosomal RNA [K01979]
* 126325683: small subunit 18S ribosomal RNA [K01979]
* 126325684: small subunit 18S ribosomal RNA [K01979]
* 126325685: small subunit 18S ribosomal RNA [K01979]
* 126325686: small subunit 18S ribosomal RNA [K01979]
* 126325687: small subunit 18S ribosomal RNA [K01979]
* 126325699: small subunit 18S ribosomal RNA [K01979]
* 126325700: small subunit 18S ribosomal RNA [K01979]
* 126325701: small subunit 18S ribosomal RNA [K01979]
* 126325702: small subunit 18S ribosomal RNA [K01979]
* 126325703: small subunit 18S ribosomal RNA [K01979]
* 126325704: small subunit 18S ribosomal RNA [K01979]
* 126325718: small subunit 18S ribosomal RNA [K01979]
* 126325719: small subunit 18S ribosomal RNA [K01979]
* 126325720: small subunit 18S ribosomal RNA [K01979]
* 126325721: small subunit 18S ribosomal RNA [K01979]
* 126325722: small subunit 18S ribosomal RNA [K01979]
* 126325723: small subunit 18S ribosomal RNA [K01979]
* 126325724: small subunit 18S ribosomal RNA [K01979]
* 126325776: small subunit 18S ribosomal RNA [K01979]
* 126325777: small subunit 18S ribosomal RNA [K01979]
* 126325778: small subunit 18S ribosomal RNA [K01979]
* 126325779: small subunit 18S ribosomal RNA [K01979]
* 126325780: small subunit 18S ribosomal RNA [K01979]
* 126325781: small subunit 18S ribosomal RNA [K01979]
* 126325783: small subunit 18S ribosomal RNA [K01979]
* 126325784: small subunit 18S ribosomal RNA [K01979]
* 126325887: small subunit 18S ribosomal RNA [K01979]
* 126325888: small subunit 18S ribosomal RNA [K01979]
* 126325889: small subunit 18S ribosomal RNA [K01979]
* 126325890: small subunit 18S ribosomal RNA [K01979]
* 126325891: small subunit 18S ribosomal RNA [K01979]
* 126325892: small subunit 18S ribosomal RNA [K01979]
* 126325957: small subunit 18S ribosomal RNA [K01979]
* 126325958: small subunit 18S ribosomal RNA [K01979]
* 126325959: small subunit 18S ribosomal RNA [K01979]
* 126325960: small subunit 18S ribosomal RNA [K01979]
* 126325961: small subunit 18S ribosomal RNA [K01979]
* 126325975: small subunit 18S ribosomal RNA [K01979]
* 126325976: small subunit 18S ribosomal RNA [K01979]
* 126325983: small subunit 18S ribosomal RNA [K01979]
* 126325985: small subunit 18S ribosomal RNA [K01979]
* 126325990: small subunit 18S ribosomal RNA [K01979]
* 126325991: small subunit 18S ribosomal RNA [K01979]
* 126325998: small subunit 18S ribosomal RNA [K01979]
* 126325999: small subunit 18S ribosomal RNA [K01979]
* 126326000: small subunit 18S ribosomal RNA [K01979]
* 126326001: small subunit 18S ribosomal RNA [K01979]
* 126326002: small subunit 18S ribosomal RNA [K01979]
* 126326004: small subunit 18S ribosomal RNA [K01979]
* 126326006: small subunit 18S ribosomal RNA [K01979]
* 126326007: small subunit 18S ribosomal RNA [K01979]
* 126326008: small subunit 18S ribosomal RNA [K01979]
* 126326025: small subunit 18S ribosomal RNA [K01979]
* 126326026: small subunit 18S ribosomal RNA [K01979]
* 126326085: small subunit 18S ribosomal RNA [K01979]
* 126326090: small subunit 18S ribosomal RNA [K01979]
* 126326091: small subunit 18S ribosomal RNA [K01979]
* 126326093: small subunit 18S ribosomal RNA [K01979]
* 126326099: small subunit 18S ribosomal RNA [K01979]
* 126326100: small subunit 18S ribosomal RNA [K01979]
* 126326107: small subunit 18S ribosomal RNA [K01979]
* 126326108: small subunit 18S ribosomal RNA [K01979]
* 126326113: small subunit 18S ribosomal RNA [K01979]
* 126326114: small subunit 18S ribosomal RNA [K01979]
* 126326115: small subunit 18S ribosomal RNA [K01979]
* 126326137: small subunit 18S ribosomal RNA [K01979]
* 126326138: small subunit 18S ribosomal RNA [K01979]
* 126326142: small subunit 18S ribosomal RNA [K01979]
* 126326143: small subunit 18S ribosomal RNA [K01979]
* 126326144: small subunit 18S ribosomal RNA [K01979]
* 126326153: small subunit 18S ribosomal RNA [K01979]
* 126326156: small subunit 18S ribosomal RNA [K01979]
* 126326157: small subunit 18S ribosomal RNA [K01979]
* 126326158: small subunit 18S ribosomal RNA [K01979]
* 126326159: small subunit 18S ribosomal RNA [K01979]
* 126326160: small subunit 18S ribosomal RNA [K01979]
* 126326161: small subunit 18S ribosomal RNA [K01979]
* 126326175: small subunit 18S ribosomal RNA [K01979]
* 126326176: small subunit 18S ribosomal RNA [K01979]
* 126326177: small subunit 18S ribosomal RNA [K01979]
* 126326179: small subunit 18S ribosomal RNA [K01979]
* 126326180: small subunit 18S ribosomal RNA [K01979]
* 126326181: small subunit 18S ribosomal RNA [K01979]
* 126326340: small subunit 18S ribosomal RNA [K01979]
* 126326341: small subunit 18S ribosomal RNA [K01979]
* 126326394: small subunit 18S ribosomal RNA [K01979]
* 126326395: small subunit 18S ribosomal RNA [K01979]
* 126326396: small subunit 18S ribosomal RNA [K01979]
* 126326397: small subunit 18S ribosomal RNA [K01979]
* 126326398: small subunit 18S ribosomal RNA [K01979]
* 126326399: small subunit 18S ribosomal RNA [K01979]
* 126326400: small subunit 18S ribosomal RNA [K01979]
* 126326401: small subunit 18S ribosomal RNA [K01979]
* 126326402: small subunit 18S ribosomal RNA [K01979]
* 126326404: small subunit 18S ribosomal RNA [K01979]
* 126326406: small subunit 18S ribosomal RNA [K01979]
* 126326407: small subunit 18S ribosomal RNA [K01979]
* 126326408: small subunit 18S ribosomal RNA [K01979]
* 126326409: small subunit 18S ribosomal RNA [K01979]
* 126326410: small subunit 18S ribosomal RNA [K01979]
* 126326411: small subunit 18S ribosomal RNA [K01979]
* 126326412: small subunit 18S ribosomal RNA [K01979]
* 126326413: small subunit 18S ribosomal RNA [K01979]
* 126326414: small subunit 18S ribosomal RNA [K01979]
* 126326415: small subunit 18S ribosomal RNA [K01979]
* 126326417: small subunit 18S ribosomal RNA [K01979]
* 126326418: small subunit 18S ribosomal RNA [K01979]
* 126326419: small subunit 18S ribosomal RNA [K01979]
* 126326480: small subunit 18S ribosomal RNA [K01979]
* 126326482: small subunit 18S ribosomal RNA [K01979]
* 126326483: small subunit 18S ribosomal RNA [K01979]
* 126326484: small subunit 18S ribosomal RNA [K01979]
* 126326485: small subunit 18S ribosomal RNA [K01979]
* 126326487: small subunit 18S ribosomal RNA [K01979]
* 126326488: small subunit 18S ribosomal RNA [K01979]
* 126326489: small subunit 18S ribosomal RNA [K01979]
* 126326490: small subunit 18S ribosomal RNA [K01979]
* 126326625: small subunit 18S ribosomal RNA [K01979]
* 126326626: small subunit 18S ribosomal RNA [K01979]
* 126326627: small subunit 18S ribosomal RNA [K01979]
* 126326628: small subunit 18S ribosomal RNA [K01979]
* 126326629: small subunit 18S ribosomal RNA [K01979]
* 126326630: small subunit 18S ribosomal RNA [K01979]
* 126326631: small subunit 18S ribosomal RNA [K01979]
* 126326632: small subunit 18S ribosomal RNA [K01979]
* 126326634: small subunit 18S ribosomal RNA [K01979]
* 126326635: small subunit 18S ribosomal RNA [K01979]
* 126326636: small subunit 18S ribosomal RNA [K01979]
* 126326637: small subunit 18S ribosomal RNA [K01979]
* 126326638: small subunit 18S ribosomal RNA [K01979]
* 126326639: small subunit 18S ribosomal RNA [K01979]
* 126326640: small subunit 18S ribosomal RNA [K01979]
* 126326641: small subunit 18S ribosomal RNA [K01979]
* 126326661: small subunit 18S ribosomal RNA [K01979]
* 126326662: small subunit 18S ribosomal RNA [K01979]
* 126326663: small subunit 18S ribosomal RNA [K01979]
* 126326671: small subunit 18S ribosomal RNA [K01979]
* 126326673: small subunit 18S ribosomal RNA [K01979]
* 126326674: small subunit 18S ribosomal RNA [K01979]
* 126326675: small subunit 18S ribosomal RNA [K01979]
* 126326676: small subunit 18S ribosomal RNA [K01979]
* 126326677: small subunit 18S ribosomal RNA [K01979]
* 126326688: small subunit 18S ribosomal RNA [K01979]
* 126326689: small subunit 18S ribosomal RNA [K01979]
* 126326690: small subunit 18S ribosomal RNA [K01979]
* 126326691: small subunit 18S ribosomal RNA [K01979]
* 126326692: small subunit 18S ribosomal RNA [K01979]
* 126326693: small subunit 18S ribosomal RNA [K01979]
* 126326708: small subunit 18S ribosomal RNA [K01979]
* 126326709: small subunit 18S ribosomal RNA [K01979]
* 126326979: small subunit 18S ribosomal RNA [K01979]
* 126326980: small subunit 18S ribosomal RNA [K01979]
* 126326981: small subunit 18S ribosomal RNA [K01979]
* 126326984: small subunit 18S ribosomal RNA [K01979]
* 126326985: small subunit 18S ribosomal RNA [K01979]
* 126326987: small subunit 18S ribosomal RNA [K01979]
* 126326988: small subunit 18S ribosomal RNA [K01979]
* 126326989: small subunit 18S ribosomal RNA [K01979]
* 126326990: small subunit 18S ribosomal RNA [K01979]
* 126327012: small subunit 18S ribosomal RNA [K01979]
* 126327013: small subunit 18S ribosomal RNA [K01979]
* 126327014: small subunit 18S ribosomal RNA [K01979]
* 126327015: small subunit 18S ribosomal RNA [K01979]
* 126327017: small subunit 18S ribosomal RNA [K01979]
* 126327018: small subunit 18S ribosomal RNA [K01979]
* 126327019: small subunit 18S ribosomal RNA [K01979]
* 126327020: small subunit 18S ribosomal RNA [K01979]
* 126327021: small subunit 18S ribosomal RNA [K01979]
* 126327022: small subunit 18S ribosomal RNA [K01979]
* 126327045: small subunit 18S ribosomal RNA [K01979]
* 126327046: small subunit 18S ribosomal RNA [K01979]
* 126327047: small subunit 18S ribosomal RNA [K01979]
* 126327048: small subunit 18S ribosomal RNA [K01979]
* 126327049: small subunit 18S ribosomal RNA [K01979]
* 126327051: small subunit 18S ribosomal RNA [K01979]
* 126327052: small subunit 18S ribosomal RNA [K01979]
* 126327053: small subunit 18S ribosomal RNA [K01979]
* 126327054: small subunit 18S ribosomal RNA [K01979]
* 126327055: small subunit 18S ribosomal RNA [K01979]
* 126327071: small subunit 18S ribosomal RNA [K01979]
* 126327072: small subunit 18S ribosomal RNA [K01979]
* 126327074: small subunit 18S ribosomal RNA [K01979]
* 126327075: small subunit 18S ribosomal RNA [K01979]
* 126327076: small subunit 18S ribosomal RNA [K01979]
* 126327088: small subunit 18S ribosomal RNA [K01979]
* 126327090: small subunit 18S ribosomal RNA [K01979]
* 126327093: small subunit 18S ribosomal RNA [K01979]
* 126327094: small subunit 18S ribosomal RNA [K01979]
* 126327101: small subunit 18S ribosomal RNA [K01979]
* 126327108: small subunit 18S ribosomal RNA [K01979]
* 126327109: small subunit 18S ribosomal RNA [K01979]
* 126327120: small subunit 18S ribosomal RNA [K01979]
* 126327123: small subunit 18S ribosomal RNA [K01979]
* 126327124: small subunit 18S ribosomal RNA [K01979]
* 126327125: small subunit 18S ribosomal RNA [K01979]
* 126327126: small subunit 18S ribosomal RNA [K01979]
* 126327127: small subunit 18S ribosomal RNA [K01979]
* 126327128: small subunit 18S ribosomal RNA [K01979]
* 126327129: small subunit 18S ribosomal RNA [K01979]
* 126327130: small subunit 18S ribosomal RNA [K01979]
* 126327131: small subunit 18S ribosomal RNA [K01979]
* 126327132: small subunit 18S ribosomal RNA [K01979]
* 126327134: small subunit 18S ribosomal RNA [K01979]
* 126327135: small subunit 18S ribosomal RNA [K01979]
* 126327154: small subunit 18S ribosomal RNA [K01979]
* 126327155: small subunit 18S ribosomal RNA [K01979]
* 126327156: small subunit 18S ribosomal RNA [K01979]
* 126327157: small subunit 18S ribosomal RNA [K01979]
* 126327158: small subunit 18S ribosomal RNA [K01979]
* 126327170: small subunit 18S ribosomal RNA [K01979]
* 126327176: small subunit 18S ribosomal RNA [K01979]
* 126327177: small subunit 18S ribosomal RNA [K01979]
* 126327215: small subunit 18S ribosomal RNA [K01979]
* 126327221: small subunit 18S ribosomal RNA [K01979]
* 126327222: small subunit 18S ribosomal RNA [K01979]
* 126327224: small subunit 18S ribosomal RNA [K01979]
* 126327230: small subunit 18S ribosomal RNA [K01979]
* 126327231: small subunit 18S ribosomal RNA [K01979]
* 126327235: small subunit 18S ribosomal RNA [K01979]
* 126327236: small subunit 18S ribosomal RNA [K01979]
* 126327237: small subunit 18S ribosomal RNA [K01979]
* 126327238: small subunit 18S ribosomal RNA [K01979]
* 126327239: small subunit 18S ribosomal RNA [K01979]
* 126327240: small subunit 18S ribosomal RNA [K01979]
* 126327241: small subunit 18S ribosomal RNA [K01979]
* 126327260: small subunit 18S ribosomal RNA [K01979]
* 126327261: small subunit 18S ribosomal RNA [K01979]
* 126327262: small subunit 18S ribosomal RNA [K01979]
* 126327263: small subunit 18S ribosomal RNA [K01979]
* 126327264: small subunit 18S ribosomal RNA [K01979]
* 126327265: small subunit 18S ribosomal RNA [K01979]
* 126327267: small subunit 18S ribosomal RNA [K01979]
* 126327268: small subunit 18S ribosomal RNA [K01979]
* 126327294: small subunit 18S ribosomal RNA [K01979]
* 126327296: small subunit 18S ribosomal RNA [K01979]
* 126327297: small subunit 18S ribosomal RNA [K01979]
* 126327298: small subunit 18S ribosomal RNA [K01979]
* 126327299: small subunit 18S ribosomal RNA [K01979]
* 126327300: small subunit 18S ribosomal RNA [K01979]
* 126327301: small subunit 18S ribosomal RNA [K01979]
* 126327302: small subunit 18S ribosomal RNA [K01979]
* 126327303: small subunit 18S ribosomal RNA [K01979]
* 126327304: small subunit 18S ribosomal RNA [K01979]
* 126327305: small subunit 18S ribosomal RNA [K01979]
* 126327307: small subunit 18S ribosomal RNA [K01979]
* 126327308: small subunit 18S ribosomal RNA [K01979]
* 126327388: small subunit 18S ribosomal RNA [K01979]
* 126327394: small subunit 18S ribosomal RNA [K01979]
* 126327395: small subunit 18S ribosomal RNA [K01979]
* 126327433: small subunit 18S ribosomal RNA [K01979]
* 126327434: small subunit 18S ribosomal RNA [K01979]
* 126327435: small subunit 18S ribosomal RNA [K01979]
* 126327437: small subunit 18S ribosomal RNA [K01979]
* 126327438: small subunit 18S ribosomal RNA [K01979]
* 126327439: small subunit 18S ribosomal RNA [K01979]
* 126327440: small subunit 18S ribosomal RNA [K01979]
* 126327441: small subunit 18S ribosomal RNA [K01979]
* 126327442: small subunit 18S ribosomal RNA [K01979]
* 126327444: small subunit 18S ribosomal RNA [K01979]
* 126327445: small subunit 18S ribosomal RNA [K01979]
* 126327446: small subunit 18S ribosomal RNA [K01979]
* 126327447: small subunit 18S ribosomal RNA [K01979]
* 126327449: small subunit 18S ribosomal RNA [K01979]
* 126327450: small subunit 18S ribosomal RNA [K01979]
* 126327451: small subunit 18S ribosomal RNA [K01979]
* 126327452: small subunit 18S ribosomal RNA [K01979]
* 126327453: small subunit 18S ribosomal RNA [K01979]
* 126327454: small subunit 18S ribosomal RNA [K01979]
* 126327455: small subunit 18S ribosomal RNA [K01979]
* 126327456: small subunit 18S ribosomal RNA [K01979]
* 126327468: small subunit 18S ribosomal RNA [K01979]
* 126327469: small subunit 18S ribosomal RNA [K01979]
* 126327472: small subunit 18S ribosomal RNA [K01979]
* 126327473: small subunit 18S ribosomal RNA [K01979]
* 126327474: small subunit 18S ribosomal RNA [K01979]
* 126327481: small subunit 18S ribosomal RNA [K01979]
* 126327483: small subunit 18S ribosomal RNA [K01979]
* 126327484: small subunit 18S ribosomal RNA [K01979]
* 126327486: small subunit 18S ribosomal RNA [K01979]
* 126327487: small subunit 18S ribosomal RNA [K01979]
* 126327488: small subunit 18S ribosomal RNA [K01979]
* 126327498: small subunit 18S ribosomal RNA [K01979]
* 126327499: small subunit 18S ribosomal RNA [K01979]
* 126327500: small subunit 18S ribosomal RNA [K01979]
* 126327501: small subunit 18S ribosomal RNA [K01979]
* 126327502: small subunit 18S ribosomal RNA [K01979]
* 126327520: small subunit 18S ribosomal RNA [K01979]
* 126327521: small subunit 18S ribosomal RNA [K01979]
* 126327522: small subunit 18S ribosomal RNA [K01979]
* 126327523: small subunit 18S ribosomal RNA [K01979]
* 126327524: small subunit 18S ribosomal RNA [K01979]
* 126327526: small subunit 18S ribosomal RNA [K01979]
* 126327527: small subunit 18S ribosomal RNA [K01979]
* 126327528: small subunit 18S ribosomal RNA [K01979]
* 126327529: small subunit 18S ribosomal RNA [K01979]
* 126327530: small subunit 18S ribosomal RNA [K01979]
* 126327550: small subunit 18S ribosomal RNA [K01979]
* 126327551: small subunit 18S ribosomal RNA [K01979]
* 126327552: small subunit 18S ribosomal RNA [K01979]
* 126327553: small subunit 18S ribosomal RNA [K01979]
* 126327554: small subunit 18S ribosomal RNA [K01979]
* 126327556: small subunit 18S ribosomal RNA [K01979]
* 126327558: small subunit 18S ribosomal RNA [K01979]
* 126327559: small subunit 18S ribosomal RNA [K01979]
* 126327560: small subunit 18S ribosomal RNA [K01979]
* 126327692: small subunit 18S ribosomal RNA [K01979]
* 126327693: small subunit 18S ribosomal RNA [K01979]
* 126327694: small subunit 18S ribosomal RNA [K01979]
* 126327702: small subunit 18S ribosomal RNA [K01979]
* 126327706: small subunit 18S ribosomal RNA [K01979]
* 126327707: small subunit 18S ribosomal RNA [K01979]
* 126327711: small subunit 18S ribosomal RNA [K01979]
* 126327712: small subunit 18S ribosomal RNA [K01979]
* 126327713: small subunit 18S ribosomal RNA [K01979]
* 126327714: small subunit 18S ribosomal RNA [K01979]
* 126327715: small subunit 18S ribosomal RNA [K01979]
* 126327717: small subunit 18S ribosomal RNA [K01979]
* 126327718: small subunit 18S ribosomal RNA [K01979]
* 126327719: small subunit 18S ribosomal RNA [K01979]
* 126327720: small subunit 18S ribosomal RNA [K01979]
* 126327721: small subunit 18S ribosomal RNA [K01979]
* 126327722: small subunit 18S ribosomal RNA [K01979]
* 126327723: small subunit 18S ribosomal RNA [K01979]
* 126327725: small subunit 18S ribosomal RNA [K01979]
* 126327726: small subunit 18S ribosomal RNA [K01979]
* 126327727: small subunit 18S ribosomal RNA [K01979]
* 126327729: small subunit 18S ribosomal RNA [K01979]
* 126327730: small subunit 18S ribosomal RNA [K01979]
* 126327731: small subunit 18S ribosomal RNA [K01979]
* 126327732: small subunit 18S ribosomal RNA [K01979]
* 126327733: small subunit 18S ribosomal RNA [K01979]
* 126327734: small subunit 18S ribosomal RNA [K01979]
* 126327735: small subunit 18S ribosomal RNA [K01979]
* 126327736: small subunit 18S ribosomal RNA [K01979]
* 126327810: small subunit 18S ribosomal RNA [K01979]
* 126327811: small subunit 18S ribosomal RNA [K01979]
* 126327812: small subunit 18S ribosomal RNA [K01979]
* 126327813: small subunit 18S ribosomal RNA [K01979]
* 126327814: small subunit 18S ribosomal RNA [K01979]
* 126327815: small subunit 18S ribosomal RNA [K01979]
* 126327816: small subunit 18S ribosomal RNA [K01979]
* 126327818: small subunit 18S ribosomal RNA [K01979]
* 126327819: small subunit 18S ribosomal RNA [K01979]
* 126327820: small subunit 18S ribosomal RNA [K01979]
* 126327821: small subunit 18S ribosomal RNA [K01979]
* 126327823: small subunit 18S ribosomal RNA [K01979]
* 126327828: small subunit 18S ribosomal RNA [K01979]
* 126327829: small subunit 18S ribosomal RNA [K01979]
* 126327830: small subunit 18S ribosomal RNA [K01979]
* 126327831: small subunit 18S ribosomal RNA [K01979]
* 126327832: small subunit 18S ribosomal RNA [K01979]
* 126327833: small subunit 18S ribosomal RNA [K01979]
* 126327834: small subunit 18S ribosomal RNA [K01979]
* 126327836: small subunit 18S ribosomal RNA [K01979]
* 126327852: small subunit 18S ribosomal RNA [K01979]
* 126327853: small subunit 18S ribosomal RNA [K01979]
* 126327854: small subunit 18S ribosomal RNA [K01979]
* 126327855: small subunit 18S ribosomal RNA [K01979]
* 126327856: small subunit 18S ribosomal RNA [K01979]
* 126327857: small subunit 18S ribosomal RNA [K01979]
* 126327858: small subunit 18S ribosomal RNA [K01979]
* 126327880: small subunit 18S ribosomal RNA [K01979]
* 126327881: small subunit 18S ribosomal RNA [K01979]
* 126327882: small subunit 18S ribosomal RNA [K01979]
* 126327883: small subunit 18S ribosomal RNA [K01979]
* 126327884: small subunit 18S ribosomal RNA [K01979]
* 126327957: small subunit 18S ribosomal RNA [K01979]
* 126327958: small subunit 18S ribosomal RNA [K01979]
* 126327959: small subunit 18S ribosomal RNA [K01979]
* 126327967: small subunit 18S ribosomal RNA [K01979]
* 126327969: small subunit 18S ribosomal RNA [K01979]
* 126327970: small subunit 18S ribosomal RNA [K01979]
* 126327971: small subunit 18S ribosomal RNA [K01979]
* 126327972: small subunit 18S ribosomal RNA [K01979]
* 126327987: small subunit 18S ribosomal RNA [K01979]
* 126328114: small subunit 18S ribosomal RNA [K01979]
* 126328115: small subunit 18S ribosomal RNA [K01979]
* 126328122: small subunit 18S ribosomal RNA [K01979]
* 126328123: small subunit 18S ribosomal RNA [K01979]
* 126328124: small subunit 18S ribosomal RNA [K01979]
* 126328125: small subunit 18S ribosomal RNA [K01979]
* 126328127: small subunit 18S ribosomal RNA [K01979]
* 126328129: small subunit 18S ribosomal RNA [K01979]
* 126328130: small subunit 18S ribosomal RNA [K01979]
* 126328131: small subunit 18S ribosomal RNA [K01979]
* 126328132: small subunit 18S ribosomal RNA [K01979]
* 126328133: small subunit 18S ribosomal RNA [K01979]
* 126328148: small subunit 18S ribosomal RNA [K01979]
* 126328149: small subunit 18S ribosomal RNA [K01979]
* 126328150: small subunit 18S ribosomal RNA [K01979]
* 126328151: small subunit 18S ribosomal RNA [K01979]
* 126328152: small subunit 18S ribosomal RNA [K01979]
* 126328162: small subunit 18S ribosomal RNA [K01979]
* 126328163: small subunit 18S ribosomal RNA [K01979]
* 126328164: small subunit 18S ribosomal RNA [K01979]
* 126328173: small subunit 18S ribosomal RNA [K01979]
* 126328175: small subunit 18S ribosomal RNA [K01979]
* 126328176: small subunit 18S ribosomal RNA [K01979]
* 126328177: small subunit 18S ribosomal RNA [K01979]
* 126328191: small subunit 18S ribosomal RNA [K01979]
* 126328192: small subunit 18S ribosomal RNA [K01979]
* 126328193: small subunit 18S ribosomal RNA [K01979]
* 126328200: small subunit 18S ribosomal RNA [K01979]
* 126328202: small subunit 18S ribosomal RNA [K01979]
* 126328209: small subunit 18S ribosomal RNA [K01979]
* 126328210: small subunit 18S ribosomal RNA [K01979]
* 126328301: small subunit 18S ribosomal RNA [K01979]
* 126328302: small subunit 18S ribosomal RNA [K01979]
* 126328303: small subunit 18S ribosomal RNA [K01979]
* 126328313: small subunit 18S ribosomal RNA [K01979]
* 126328331: small subunit 18S ribosomal RNA [K01979]
* 126328332: small subunit 18S ribosomal RNA [K01979]
* 126328333: small subunit 18S ribosomal RNA [K01979]
* 126328334: small subunit 18S ribosomal RNA [K01979]
* 126328335: small subunit 18S ribosomal RNA [K01979]
* 126328350: small subunit 18S ribosomal RNA [K01979]
* 126328351: small subunit 18S ribosomal RNA [K01979]
* 126328354: small subunit 18S ribosomal RNA [K01979]
* 126328355: small subunit 18S ribosomal RNA [K01979]
* 126328356: small subunit 18S ribosomal RNA [K01979]
* 126328357: small subunit 18S ribosomal RNA [K01979]
* 126328369: small subunit 18S ribosomal RNA [K01979]
* 126328374: small subunit 18S ribosomal RNA [K01979]
* 126328375: small subunit 18S ribosomal RNA [K01979]
* 126328383: small subunit 18S ribosomal RNA [K01979]
* 126328384: small subunit 18S ribosomal RNA [K01979]
* 126328385: small subunit 18S ribosomal RNA [K01979]
* 126328386: small subunit 18S ribosomal RNA [K01979]
* 126328387: small subunit 18S ribosomal RNA [K01979]
* 126328388: small subunit 18S ribosomal RNA [K01979]
* 126328390: small subunit 18S ribosomal RNA [K01979]
* 126328391: small subunit 18S ribosomal RNA [K01979]
* 126328392: small subunit 18S ribosomal RNA [K01979]
* 126328406: small subunit 18S ribosomal RNA [K01979]
* 126328413: small subunit 18S ribosomal RNA [K01979]
* 126328414: small subunit 18S ribosomal RNA [K01979]
* 126328416: small subunit 18S ribosomal RNA [K01979]
* 126328417: small subunit 18S ribosomal RNA [K01979]
* 126328422: small subunit 18S ribosomal RNA [K01979]
* 126328688: small subunit 18S ribosomal RNA [K01979]
* 126328689: small subunit 18S ribosomal RNA [K01979]
* 126328690: small subunit 18S ribosomal RNA [K01979]
* 126328691: small subunit 18S ribosomal RNA [K01979]
* 126328692: small subunit 18S ribosomal RNA [K01979]
* 126328704: small subunit 18S ribosomal RNA [K01979]
* 126328705: small subunit 18S ribosomal RNA [K01979]
* 126328706: small subunit 18S ribosomal RNA [K01979]
* 126328707: small subunit 18S ribosomal RNA [K01979]
* 126328708: small subunit 18S ribosomal RNA [K01979]
* 126328846: small subunit 18S ribosomal RNA [K01979]
* 126328847: small subunit 18S ribosomal RNA [K01979]
* 126328848: small subunit 18S ribosomal RNA [K01979]
* 126328849: small subunit 18S ribosomal RNA [K01979]
* 126328851: small subunit 18S ribosomal RNA [K01979]
* 126328853: small subunit 18S ribosomal RNA [K01979]
* 126328854: small subunit 18S ribosomal RNA [K01979]
* 126328855: small subunit 18S ribosomal RNA [K01979]
* 126328856: small subunit 18S ribosomal RNA [K01979]
* 126328857: small subunit 18S ribosomal RNA [K01979]
* 126328875: small subunit 18S ribosomal RNA [K01979]
* 126328876: small subunit 18S ribosomal RNA [K01979]
* 126328877: small subunit 18S ribosomal RNA [K01979]
* 126328878: small subunit 18S ribosomal RNA [K01979]
* 126328879: small subunit 18S ribosomal RNA [K01979]
* 126328880: small subunit 18S ribosomal RNA [K01979]
* 126328895: small subunit 18S ribosomal RNA [K01979]
* 126328898: small subunit 18S ribosomal RNA [K01979]
* 126328899: small subunit 18S ribosomal RNA [K01979]
* 126328900: small subunit 18S ribosomal RNA [K01979]
* 126328908: small subunit 18S ribosomal RNA [K01979]
* 126328911: small subunit 18S ribosomal RNA [K01979]
* 126328917: small subunit 18S ribosomal RNA [K01979]
* 126328918: small subunit 18S ribosomal RNA [K01979]
* 126328923: small subunit 18S ribosomal RNA [K01979]
* 126328924: small subunit 18S ribosomal RNA [K01979]
* 126328925: small subunit 18S ribosomal RNA [K01979]
* 126328926: small subunit 18S ribosomal RNA [K01979]
* 126328927: small subunit 18S ribosomal RNA [K01979]
* 126328928: small subunit 18S ribosomal RNA [K01979]
* 126328944: small subunit 18S ribosomal RNA [K01979]
* 126328945: small subunit 18S ribosomal RNA [K01979]
* 126328947: small subunit 18S ribosomal RNA [K01979]
* 126328948: small subunit 18S ribosomal RNA [K01979]
* 126328949: small subunit 18S ribosomal RNA [K01979]
* 126328950: small subunit 18S ribosomal RNA [K01979]
* 126328951: small subunit 18S ribosomal RNA [K01979]
* 126328965: small subunit 18S ribosomal RNA [K01979]
* 126328966: small subunit 18S ribosomal RNA [K01979]
* 126328977: small subunit 18S ribosomal RNA [K01979]
* 126328979: small subunit 18S ribosomal RNA [K01979]
* 126328980: small subunit 18S ribosomal RNA [K01979]
* 126328981: small subunit 18S ribosomal RNA [K01979]
* 126328982: small subunit 18S ribosomal RNA [K01979]
* 126328983: small subunit 18S ribosomal RNA [K01979]
* 126328984: small subunit 18S ribosomal RNA [K01979]
* 126328985: small subunit 18S ribosomal RNA [K01979]
* 126328986: small subunit 18S ribosomal RNA [K01979]
* 126328987: small subunit 18S ribosomal RNA [K01979]
* 126328988: small subunit 18S ribosomal RNA [K01979]
* 126328990: small subunit 18S ribosomal RNA [K01979]
* 126328991: small subunit 18S ribosomal RNA [K01979]
* 126329012: small subunit 18S ribosomal RNA [K01979]
* 126329013: small subunit 18S ribosomal RNA [K01979]
* 126329014: small subunit 18S ribosomal RNA [K01979]
* 126329015: small subunit 18S ribosomal RNA [K01979]
* 126329016: small subunit 18S ribosomal RNA [K01979]
* 126329017: small subunit 18S ribosomal RNA [K01979]
* 126329019: small subunit 18S ribosomal RNA [K01979]
* 126329020: small subunit 18S ribosomal RNA [K01979]
* 126329021: small subunit 18S ribosomal RNA [K01979]
* 126329035: small subunit 18S ribosomal RNA [K01979]
* 126329036: small subunit 18S ribosomal RNA [K01979]
* 126329037: small subunit 18S ribosomal RNA [K01979]
* 126329047: small subunit 18S ribosomal RNA [K01979]
* 126329048: small subunit 18S ribosomal RNA [K01979]
* 126329049: small subunit 18S ribosomal RNA [K01979]
* 126329059: small subunit 18S ribosomal RNA [K01979]
* 126329062: small subunit 18S ribosomal RNA [K01979]
* 126329063: small subunit 18S ribosomal RNA [K01979]
* 126329100: small subunit 18S ribosomal RNA [K01979]
* 126329101: small subunit 18S ribosomal RNA [K01979]
* 126329102: small subunit 18S ribosomal RNA [K01979]
* 126329103: small subunit 18S ribosomal RNA [K01979]
* 126329104: small subunit 18S ribosomal RNA [K01979]
* 126329105: small subunit 18S ribosomal RNA [K01979]
* 126329311: small subunit 18S ribosomal RNA [K01979]
* 126329312: small subunit 18S ribosomal RNA [K01979]
* 126329318: small subunit 18S ribosomal RNA [K01979]
* 126329319: small subunit 18S ribosomal RNA [K01979]
* 126329326: small subunit 18S ribosomal RNA [K01979]
* 126329327: small subunit 18S ribosomal RNA [K01979]
* 126329328: small subunit 18S ribosomal RNA [K01979]
* 126329329: small subunit 18S ribosomal RNA [K01979]
* 126329330: small subunit 18S ribosomal RNA [K01979]
* 126329332: small subunit 18S ribosomal RNA [K01979]
* 126329334: small subunit 18S ribosomal RNA [K01979]
* 126329335: small subunit 18S ribosomal RNA [K01979]
* 126329336: small subunit 18S ribosomal RNA [K01979]
* 126329351: small subunit 18S ribosomal RNA [K01979]
* 126329353: small subunit 18S ribosomal RNA [K01979]
* 126329354: small subunit 18S ribosomal RNA [K01979]
* 126329355: small subunit 18S ribosomal RNA [K01979]
* 126329367: small subunit 18S ribosomal RNA [K01979]
* 126329368: small subunit 18S ribosomal RNA [K01979]
* 126329369: small subunit 18S ribosomal RNA [K01979]
* 126329378: small subunit 18S ribosomal RNA [K01979]
* 126329380: small subunit 18S ribosomal RNA [K01979]
* 126329381: small subunit 18S ribosomal RNA [K01979]
* 126329382: small subunit 18S ribosomal RNA [K01979]
* 126329390: small subunit 18S ribosomal RNA [K01979]
* 126329399: small subunit 18S ribosomal RNA [K01979]
* 126329400: small subunit 18S ribosomal RNA [K01979]
* 126329404: small subunit 18S ribosomal RNA [K01979]
* 126329405: small subunit 18S ribosomal RNA [K01979]
* 126329406: small subunit 18S ribosomal RNA [K01979]
* 126329407: small subunit 18S ribosomal RNA [K01979]
* 126329408: small subunit 18S ribosomal RNA [K01979]
* 126329409: small subunit 18S ribosomal RNA [K01979]
* 126329424: small subunit 18S ribosomal RNA [K01979]
* 126329425: small subunit 18S ribosomal RNA [K01979]
* 126329512: small subunit 18S ribosomal RNA [K01979]
* 126329513: small subunit 18S ribosomal RNA [K01979]
* 126329514: small subunit 18S ribosomal RNA [K01979]
* 126329515: small subunit 18S ribosomal RNA [K01979]
* 126329516: small subunit 18S ribosomal RNA [K01979]
* 126329517: small subunit 18S ribosomal RNA [K01979]
* 126329519: small subunit 18S ribosomal RNA [K01979]
* 126329520: small subunit 18S ribosomal RNA [K01979]
* 126329521: small subunit 18S ribosomal RNA [K01979]
* 126329536: small subunit 18S ribosomal RNA [K01979]
* 126329543: small subunit 18S ribosomal RNA [K01979]
* 126329544: small subunit 18S ribosomal RNA [K01979]
* 126329552: small subunit 18S ribosomal RNA [K01979]
* 126329553: small subunit 18S ribosomal RNA [K01979]
* 126329554: small subunit 18S ribosomal RNA [K01979]
* 126329555: small subunit 18S ribosomal RNA [K01979]
* 126329556: small subunit 18S ribosomal RNA [K01979]
* 126329558: small subunit 18S ribosomal RNA [K01979]
* 126329559: small subunit 18S ribosomal RNA [K01979]
* 126329560: small subunit 18S ribosomal RNA [K01979]
* 126329561: small subunit 18S ribosomal RNA [K01979]
* 126329575: small subunit 18S ribosomal RNA [K01979]
* 126329597: small subunit 18S ribosomal RNA [K01979]
* 126329598: small subunit 18S ribosomal RNA [K01979]
* 126329599: small subunit 18S ribosomal RNA [K01979]
* 126329600: small subunit 18S ribosomal RNA [K01979]
* 126329601: small subunit 18S ribosomal RNA [K01979]
* 126329612: small subunit 18S ribosomal RNA [K01979]
* 126329613: small subunit 18S ribosomal RNA [K01979]
* 126329614: small subunit 18S ribosomal RNA [K01979]
* 126329622: small subunit 18S ribosomal RNA [K01979]
* 126329627: small subunit 18S ribosomal RNA [K01979]
* 126329628: small subunit 18S ribosomal RNA [K01979]
* 126329629: small subunit 18S ribosomal RNA [K01979]
* 126329630: small subunit 18S ribosomal RNA [K01979]
* 126329631: small subunit 18S ribosomal RNA [K01979]
* 126329632: small subunit 18S ribosomal RNA [K01979]
* 126329649: small subunit 18S ribosomal RNA [K01979]
* 126329650: small subunit 18S ribosomal RNA [K01979]
* 126329651: small subunit 18S ribosomal RNA [K01979]
* 126329652: small subunit 18S ribosomal RNA [K01979]
* 126329653: small subunit 18S ribosomal RNA [K01979]
* 126329655: small subunit 18S ribosomal RNA [K01979]
* 126329656: small subunit 18S ribosomal RNA [K01979]
* 126329657: small subunit 18S ribosomal RNA [K01979]
* 126329658: small subunit 18S ribosomal RNA [K01979]
* 126329659: small subunit 18S ribosomal RNA [K01979]
* 126329674: small subunit 18S ribosomal RNA [K01979]
* 126329680: small subunit 18S ribosomal RNA [K01979]
* 126329681: small subunit 18S ribosomal RNA [K01979]
* 126329705: small subunit 18S ribosomal RNA [K01979]
* 126329710: small subunit 18S ribosomal RNA [K01979]
* 126329711: small subunit 18S ribosomal RNA [K01979]
* 126329713: small subunit 18S ribosomal RNA [K01979]
* 126329719: small subunit 18S ribosomal RNA [K01979]
* 126329720: small subunit 18S ribosomal RNA [K01979]
* 126329742: small subunit 18S ribosomal RNA [K01979]
* 126329743: small subunit 18S ribosomal RNA [K01979]
* 126329744: small subunit 18S ribosomal RNA [K01979]
* 126329745: small subunit 18S ribosomal RNA [K01979]
* 126329746: small subunit 18S ribosomal RNA [K01979]
* 126329759: small subunit 18S ribosomal RNA [K01979]
* 126329760: small subunit 18S ribosomal RNA [K01979]
* 126329761: small subunit 18S ribosomal RNA [K01979]
* 126329762: small subunit 18S ribosomal RNA [K01979]
* 126329763: small subunit 18S ribosomal RNA [K01979]
* 126329764: small subunit 18S ribosomal RNA [K01979]
* 126329765: small subunit 18S ribosomal RNA [K01979]
* 126329767: small subunit 18S ribosomal RNA [K01979]
* 126329781: small subunit 18S ribosomal RNA [K01979]
* 126329786: small subunit 18S ribosomal RNA [K01979]
* 126329787: small subunit 18S ribosomal RNA [K01979]
* 126329905: small subunit 18S ribosomal RNA [K01979]
* 126329906: small subunit 18S ribosomal RNA [K01979]
* 126329910: small subunit 18S ribosomal RNA [K01979]
* 126329913: small subunit 18S ribosomal RNA [K01979]
* 126329945: small subunit 18S ribosomal RNA [K01979]
* 126329946: small subunit 18S ribosomal RNA [K01979]
* 126329947: small subunit 18S ribosomal RNA [K01979]
* 126329948: small subunit 18S ribosomal RNA [K01979]
* 126329949: small subunit 18S ribosomal RNA [K01979]
* 126329950: small subunit 18S ribosomal RNA [K01979]
* 126329961: small subunit 18S ribosomal RNA [K01979]
* 126329962: small subunit 18S ribosomal RNA [K01979]
* 126329969: small subunit 18S ribosomal RNA [K01979]
* 126330004: small subunit 18S ribosomal RNA [K01979]
* 126330010: small subunit 18S ribosomal RNA [K01979]
* 126330011: small subunit 18S ribosomal RNA [K01979]
* 126330017: small subunit 18S ribosomal RNA [K01979]
* 126330019: small subunit 18S ribosomal RNA [K01979]
* 126330020: small subunit 18S ribosomal RNA [K01979]
* 126330021: small subunit 18S ribosomal RNA [K01979]
